Hormone signaling - Scomber scombrus (Atlantic mackerel)
KEGG pathway ssco04081
Organism: Scomber scombrus (Atlantic mackerel) (Eukaryotes > Animals > Fishes > other Teleostei)
The steps and any description are KEGG's general ones. This genome's genes are matched to them by orthology.
Class: Environmental Information Processing > Signaling molecules and interaction

[Interactions and regulation (reference wiring, genes placed by orthology)]
  trh activates trhr2 group (trhr2, trhra, trhrb, 133988012 [TRHR]).
  trhr2 group activates gna11b group (gna11b, gna14a, gnb1b, gnb2, gnb5b, gnb5a, gng3, gng7, gng8, gng10, gng12b, gng12a, gng13b, gngt1, gngt2b, 133984855 [GNA11], 133987355 [GNB1], 133992006 [GNG4], 133984642 [GNG5], 133990533 [GNG5], si:dkey-204f11.64, si:ch211-286b5.5, 133996715 [GNG12], 133994976 [GNG13]).
  gna11b group activates plcb1l group (plcb1l, plcb2, plcb3, 133991868 [PLCB], 133997515 [PLCB]).
  nppa activates 133983077 [NPR1]/133996210 [NPR1] and npr3.
  133983077 [NPR1]/133996210 [NPR1] activates 3',5'-Cyclic GMP.
  3',5'-Cyclic GMP activates prkg2 group (prkg2, 133991772 [PRKG1], 134003394 [PRKG1], 133991454 [PRKG2]).
  npr3 activates gnai3 group (gnai3, gnai2b, gnai1, gnao1b, gnb1b, gnb2, gnb5b, gnb5a, gng3, gng7, gng8, gng10, gng12b, gng12a, gng13b, gngt1, gngt2b, 133981429 [GNAI], 134005219 [GNAI], 133981385 [GNAO], 133987355 [GNB1], 133992006 [GNG4], 133984642 [GNG5], 133990533 [GNG5], si:dkey-204f11.64, si:ch211-286b5.5, 133996715 [GNG12], 133994976 [GNG13]).
  gnai3 group inhibits adcy1a group (adcy1a, adcy2a, adcy2b, adcy3a, adcy5, adcy7, adcy8, 133984391 [ADCY1], 133998061 [ADCY3], 133987229 [ADCY6], 133988275 [ADCY6], 133976582 [ADCY8], si:dkey-206f10.1, 133994245 [ADCY9], 133999379 [ADCY9]).
  adcy1a group activates 3',5'-Cyclic AMP.
  3',5'-Cyclic AMP activates prkacba group (prkacba, prkacab, prkacbb, prkacaa).
  Urodilatin activates npr3 and 133983077 [NPR1]/133996210 [NPR1].
  ghrh activates ghrhrl.
  ghrhrl activates gnas group (gnas, gnb1b, gnb2, gnb5b, gnb5a, gng3, gng7, gng8, gng10, gng12b, gng12a, gng13b, gngt1, gngt2b, 133978142 [GNAS], 133987355 [GNB1], 133992006 [GNG4], 133984642 [GNG5], 133990533 [GNG5], si:dkey-204f11.64, si:ch211-286b5.5, 133996715 [GNG12], 133994976 [GNG13]).
  gnas group activates adcy1a group.
  sst1.1/sst1.2/sst5 activates sstr1b/sstr3a/133991508 [SSTR3].
  sstr1b/sstr3a/133991508 [SSTR3] activates gnai3 group.
  gnrh2/gnrh3 activates gnrhr4 group (gnrhr4, 133979475 [GNRHR], 133983101 [GNRHR], 133996084 [GNRHR]).
  gnrhr4 group activates gna11b group and gnas group.
  crhb group (crhb, ucn1, ucn3l, 133991197 [CRH]) activates crhr1/crhr2/134003320 [CRHR1].
  crhr1/crhr2/134003320 [CRHR1] activates gna11b group, gnai3 group and gnas group.
  nppcl group (nppcl, nppc, nppal, nppcl2) activates npr2/133985205 [NPR2]/134006269 [NPR2] and npr3.
  npr2/133985205 [NPR2]/134006269 [NPR2] activates 3',5'-Cyclic GMP.
  L-Noradrenaline/L-Adrenaline activates adra1aa group (adra1aa, adra1ab, adra1d, 133985785 [ADRA1B]), adra2a group (adra2a, adra2b, adra2db, adra2c, 133992054 [ADRA2A], 133995470 [ADRA2B], 133996530 [ADRA2C], 134005948 [ADRA2C]) and adrb1 group (adrb1, adrb2a, adrb3a, 133994485 [ADRB2]).
  adrb1 group activates gnas group and gnai3 group.
  adra2a group activates gnai3 group.
  adra1aa group activates gna11b group.
  hcrt activates hcrtr2.
  hcrtr2 activates gna11b group and gnas group.
  prlh2 activates prlhr2a group (prlhr2a, prlh2r, si:dkey-202l22.3, 133995569 [PRLHR]).
  prlhr2a group activates gna11b group and gnai3 group.
  agt activates agtr1b and agtr2.
  agtr2 activates gnai3 group.
  gnai3 group activates nos1.
  agtr1b activates gna11b group.
  133983040 [HAMP]/133983042 [HAMP] inhibits slc40a1/si:ch211-254p10.2.
  Dopamine activates drd1a/drd1b/133986051 [DRD1], drd2a group (drd2a, drd2l, drd3, drd4-rs, drd4b, drd4a, 133982479 [DRD2]) and the complex of drd1a/drd1b/133986051 [DRD1] + drd2a/drd2l/133982479 [DRD2].
  drd2a group activates gnai3 group.
  drd1a/drd1b/133986051 [DRD1] activates gnas group.
  drd1a/drd1b/133986051 [DRD1] activates gna11b group.
  drd1a/drd1b/133986051 [DRD1] binds drd2a/drd2l/133982479 [DRD2].
  133978795 [OXT] activates oxtra/oxtrb.
  oxtra/oxtrb activates gna11b group.
  avp activates avpr1aa/134004750 [AVPR1A] and 133977843 [AVPR2]/133987198 [AVPR2]/133987461 [AVPR2].
  133977843 [AVPR2]/133987198 [AVPR2]/133987461 [AVPR2] activates gna11b group.
  avpr1aa/134004750 [AVPR1A] activates gnas group.
  mchr1b/mchr1a/mchr2b activates gna11b group and gnai3 group.
  igf3/igf2b activates igf1ra/igf1rb.
  igf1ra/igf1rb activates irs4b/si:ch211-284e13.4/si:ch73-335l21.1.
  irs4b/si:ch211-284e13.4/si:ch73-335l21.1 activates pik3cb group (pik3cb, pik3cd, pik3r3b, pik3r2, pik3r1, 133985197 [PIK3CA_B_D], 133990437 [PIK3CA_B_D], 133985226 [PIK3R1_2_3], 133990266 [PIK3R1_2_3]).
  133994120 [INS] activates insrb/133990449 [INSR].
  insrb/133990449 [INSR] activates irs4b/si:ch211-284e13.4/si:ch73-335l21.1.
  gcgb/133976574 [GCG] activates gcgrb/gcgra/134003850 [GCGR].
  gcgrb/gcgra/134003850 [GCGR] activates gnas group and gna11b group.
  pdyn activates oprd1b group (oprd1b, oprd1a, oprk1, oprm1, 134002479 [OPRK1]).
  oprd1b group activates gna11b group and gnai3 group.
  tshba/cga/133983736 [TSHB] activates tshr/133994982 [TSHR].
  tshr/133994982 [TSHR] activates gnas group and gna11b group.
  smtla/gh1 activates ghra/ghrb/133976654 [GHR].
  ghra/ghrb/133976654 [GHR] activates jak2b/jak2a.
  jak2b/jak2a activates 134003196 [STAT5B].
  beta-Endorphin activates oprd1b group.
  134004683 [IAPP] activates calcr.
  calcr activates gnas group.
  epoa activates epor.
  epor activates jak2b/jak2a.
  ghrl activates ghsra.
  ghsra activates gnas group and gna11b group.
  cga activates fshr.
  fshr activates gnas group.
  3',5'-Cyclic AMP activates rapgef3/rapgef4a/133990287 [RAPGEF4].
  cga activates lhcgr/133991463 [LHCGR].
  lhcgr/133991463 [LHCGR] activates gnas group and gna11b group.
  alpha-Melanotropin/beta-Melanotropin/gamma-Melanotropin activates mc2r/mc4r.
  mc2r/mc4r activates gnas group, gnai3 group and gna11b group.
  Corticotropin activates mc2r/mc4r.
  ccka/cckb/134000892 [CCK] activates cckbra/cckbrb/cckar.
  cckbra/cckbrb/cckar activates gna11b group and gna12a group (gna12a, gna13b, gnb1b, gnb2, gnb5b, gnb5a, gng3, gng7, gng8, gng10, gng12b, gng12a, gng13b, gngt1, gngt2b, 134003730 [GNA13], 133987355 [GNB1], 133992006 [GNG4], 133984642 [GNG5], 133990533 [GNG5], si:dkey-204f11.64, si:ch211-286b5.5, 133996715 [GNG12], 133994976 [GNG13]).
  gna12a group activates rhoab/133987174 [RHOA]/134004557 [RHOA].
  gip activates gipr.
  gipr activates gnas group.
  gucy2ca/gucy2cb activates 3',5'-Cyclic GMP.
  133982469 [PRL]/134004195 [PRL] activates prlra.
  prlra activates jak2b/jak2a.
  jak2b/jak2a activates stat3/134003196 [STAT5B].
  Triiodothyronine activates thrab/thrb/134000102 [THRA].
  vip activates ghrhrb group (ghrhrb, vipr1b, 133990408 [VIPR1], 133990921 [VIPR1]).
  ghrhrb group activates gnas group, gnai3 group and gna11b group.
  calca/133982194 [CALC] activates calcr.
  calcr activates gnai3 group and gna11b group.
  Triiodothyronine activates itgav/itgb3a/134003060 [ITGB3].
  itgav/itgb3a/134003060 [ITGB3] activates plcb1l group and src/133976995 [SRC].
  Thyroxine activates itgav/itgb3a/134003060 [ITGB3].
  Calcitonin gene-related peptide 1/Calcitonin gene-related peptide 2 activates calcr.
  Estradiol-17beta activates esr1/esr2a/esr2b and gper1.
  gper1 activates gnas group.
  esr1/esr2a/esr2b activates src/133976995 [SRC].
  src/133976995 [SRC] activates pik3cb group.
  smad1/smad5/smad9 activates smad4a group (smad4a, smad10a, 133979013 [SMAD4], 133983091 [SMAD4]).
  pth1r/pth3r activates gna11b group and gnas group.
  134004697 [LEP] activates lepr.
  lepr activates jak2b/jak2a.
  thpo activates mpl.
  mpl activates jak2b/jak2a.
  adipor1a/adipor2 activates appl1.
  appl1 activates stk11.

[Genes]
  pik3cb (133980176): (RefSeq) phosphatidylinositol 4,5-bisphosphate 3-kinase catalytic subunit beta isoform [K00922; EC 2.7.1.153]
  133985197: LOW QUALITY PROTEIN: phosphatidylinositol 4,5-bisphosphate 3-kinase catalytic subunit alpha isoform-like [K00922; EC 2.7.1.153]
  pik3cd (133987338): (RefSeq) phosphatidylinositol 4,5-bisphosphate 3-kinase catalytic subunit delta isoform [K00922; EC 2.7.1.153]
  133990437: phosphatidylinositol 4,5-bisphosphate 3-kinase catalytic subunit alpha isoform [K00922; EC 2.7.1.153]
  dio1 (133984647): (RefSeq) type I iodothyronine deiodinase [K01562; EC 1.21.99.4]
  133985226: phosphoinositide-3-kinase regulatory subunit alpha/beta/delta [K02649]
  pik3r3b (133985335): phosphoinositide-3-kinase regulatory subunit alpha/beta/delta [K02649]
  133990266: phosphoinositide-3-kinase regulatory subunit alpha/beta/delta [K02649]
  pik3r2 (133991247): phosphoinositide-3-kinase regulatory subunit alpha/beta/delta [K02649]
  pik3r1 (133995331): phosphoinositide-3-kinase regulatory subunit alpha/beta/delta [K02649]
  adra1aa (133979195): adrenergic receptor alpha-1A [K04135]
  adra1ab (133994933): adrenergic receptor alpha-1A [K04135]
  133985785: adrenergic receptor alpha-1B [K04136]
  adra1d (133992152): adrenergic receptor alpha-1D [K04137]
  133992054: adrenergic receptor alpha-2A [K04138]
  adra2a (133993239): adrenergic receptor alpha-2A [K04138]
  adra2b (133979778): adrenergic receptor alpha-2B [K04139]
  133995470: adrenergic receptor alpha-2B [K04139]
  adra2db (133986114): adrenergic receptor alpha-2C [K04140]
  adra2c (133996148): adrenergic receptor alpha-2C [K04140]
  133996530: adrenergic receptor alpha-2C [K04140]
  134005948: adrenergic receptor alpha-2C [K04140]
  adrb1 (134003504): adrenergic receptor beta-1 [K04141]
  adrb2a (133986183): adrenergic receptor beta-2 [K04142]
  133994485: adrenergic receptor beta-2 [K04142]
  adrb3a (133979152): adrenergic receptor beta-3 [K04143]
  drd1a (133985940): dopamine receptor D1 [K04144]
  133986051: dopamine receptor D1 [K04144]
  drd1b (133994180): dopamine receptor D1 [K04144]
  drd2a (133980337): dopamine receptor D2 [K04145]
  133982479: dopamine receptor D2 [K04145]
  drd2l (133983360): dopamine receptor D2 [K04145]
  drd3 (134002204): dopamine receptor D3 [K04146]
  drd4-rs (133976930): dopamine receptor D4 [K04147]
  drd4b (133979019): dopamine receptor D4 [K04147]
  drd4a (133981667): dopamine receptor D4 [K04147]
  agtr1b (134002429): angiotensin II receptor type 1 [K04166]
  agtr2 (133985731): angiotensin II receptor type 2 [K04167]
  cckbra (133976450): cholecystokinin A receptor [K04194]
  cckbrb (133993222): cholecystokinin A receptor [K04194]
  cckar (134005892): cholecystokinin A receptor [K04194]
  mc2r (133983281): melanocortin 2 receptor [K04200]
  mc4r (134002113): melanocortin 4 receptor [K04202]
  oprd1b (133983283): delta-type opioid receptor [K04213]
  oprd1a (133996144): delta-type opioid receptor [K04213]
  oprk1 (133990367): kappa-type opioid receptor [K04214]
  134002479: kappa-type opioid receptor [K04214]
  oprm1 (133992329): mu-type opioid receptor [K04215]
  sstr1b (134005761): somatostatin receptor 1 [K04217]
  133991508: somatostatin receptor 3 [K04219]
  sstr3a (133999567): somatostatin receptor 3 [K04219]
  avpr1aa (133981616): arginine vasopressin receptor 1A [K04226]
  134004750: arginine vasopressin receptor 1A [K04226]
  133977843: vasopressin V2 receptor-like [K04228]
  133987198: vasopressin V2 receptor-like [K04228]
  133987461: vasopressin V2 receptor-like [K04228]
  oxtra (133977303): oxytocin receptor [K04229]
  oxtrb (133977342): oxytocin receptor [K04229]
  hcrtr2 (133992117): hypocretin (orexin) receptor 2 [K04239]
  gper1 (133998964): G-protein coupled estrogen receptor 1 [K04246]
  fshr (134003886): follicle stimulating hormone receptor [K04247]
  lhcgr (133991437): lutropin-choriogonadotropic hormone receptor [K04248]
  133991463: lutropin-choriogonadotropic hormone receptor [K04248]
  133994982: thyrotropin receptor [K04249]
  tshr (133997670): thyrotropin receptor [K04249]
  133979475: putative gonadotropin-releasing hormone II receptor [K04280]
  gnrhr4 (133981546): gonadotropin releasing hormone receptor 4 [K04280]
  133983101: gonadotropin-releasing hormone II receptor-like [K04280]
  133996084: gonadotropin-releasing hormone II receptor-like [K04280]
  trhr2 (133982096): thyrotropin-releasing hormone receptor [K04282]
  trhra (133983638): thyrotropin-releasing hormone receptor [K04282]
  133988012: thyrotropin-releasing hormone receptor [K04282]
  trhrb (133995893): thyrotropin-releasing hormone receptor [K04282]
  ghsra (134000906): growth hormone secretagogue receptor [K04284]
  prlhr2a (133979608): prolactin releasing hormone receptor [K04314]
  si:dkey-202l22.3 (133980584): prolactin releasing hormone receptor [K04314]
  133995569: prolactin releasing hormone receptor [K04314]
  prlh2r (134001312): prolactin releasing hormone receptor [K04314]
  mchr1b (134000145): melanin-concentrating hormone receptor 1 [K04320]
  mchr1a (134000465): melanin-concentrating hormone receptor 1 [K04320]
  prkacba (133984639): (RefSeq) protein kinase, cAMP-dependent, catalytic, beta a isoform X1 [K04345; EC 2.7.11.11]
  prkacab (133987964): (RefSeq) cAMP-dependent protein kinase catalytic subunit alpha [K04345; EC 2.7.11.11]
  prkacbb (133990355): (RefSeq) protein kinase, cAMP-dependent, catalytic, beta b [K04345; EC 2.7.11.11]
  prkacaa (134000280): (RefSeq) protein kinase, cAMP-dependent, catalytic, alpha, genome duplicate a isoform X1 [K04345; EC 2.7.11.11]
  gna12a (133994907): guanine nucleotide-binding protein subunit alpha-12 [K04346]
  gng12b (133984581): guanine nucleotide-binding protein G(I)/G(S)/G(O) subunit gamma-12 [K04347]
  gng12a (133990940): guanine nucleotide-binding protein G(I)/G(S)/G(O) subunit gamma-12 [K04347]
  133996715: guanine nucleotide-binding protein G(I)/G(S)/G(O) subunit gamma-12 [K04347]
  133990287: Rap guanine nucleotide exchange factor 4 [K04351]
  rapgef4a (133992517): Rap guanine nucleotide exchange factor 4 [K04351]
  jak2b (133978813): (RefSeq) tyrosine-protein kinase JAK2 [K04447; EC 2.7.10.2]
  jak2a (133995472): (RefSeq) tyrosine-protein kinase JAK2a isoform X1 [K04447; EC 2.7.10.2]
  133979013: mothers against decapentaplegic homolog 4 [K04501]
  133983091: mothers against decapentaplegic homolog 4 [K04501]
  smad4a (133994885): mothers against decapentaplegic homolog 4 [K04501]
  smad10a (133996998): mothers against decapentaplegic homolog 4 [K04501]
  rhoab (133987120): rho-related GTP-binding protein RhoA-B [K04513]
  133987174: rho-related GTP-binding protein RhoA-C-like [K04513]
  134004557: transforming protein RhoA [K04513]
  133994120: insulin [K04526]
  insrb (133985012): (RefSeq) insulin receptor b [K04527; EC 2.7.10.1]
  133990449: insulin receptor-like [K04527; EC 2.7.10.1]
  gnao1b (133977042): guanine nucleotide-binding protein G(o) subunit alpha [K04534]
  133981385: guanine nucleotide-binding protein G(o) subunit alpha [K04534]
  gnb1b (133977626): guanine nucleotide-binding protein G(I)/G(S)/G(T) subunit beta-1 [K04536]
  133987355: guanine nucleotide-binding protein G(I)/G(S)/G(T) subunit beta-1 [K04536]
  gnb2 (133993978): guanine nucleotide-binding protein G(I)/G(S)/G(T) subunit beta-2 [K04537]
  gnb5b (133979651): guanine nucleotide-binding protein subunit beta-5 [K04539]
  gnb5a (133982491): guanine nucleotide-binding protein subunit beta-5 [K04539]
  gng3 (133993981): guanine nucleotide-binding protein G(I)/G(S)/G(O) subunit gamma-3 [K04540]
  133992006: guanine nucleotide-binding protein G(I)/G(S)/G(O) subunit gamma-4 [K04541]
  133984642: guanine nucleotide-binding protein G(I)/G(S)/G(O) subunit gamma-5 [K04542]
  133990533: guanine nucleotide-binding protein G(I)/G(S)/G(O) subunit gamma-5 [K04542]
  si:dkey-204f11.64 (133999805): guanine nucleotide-binding protein G(I)/G(S)/G(O) subunit gamma-5 [K04542]
  gng7 (134001187): guanine nucleotide-binding protein G(I)/G(S)/G(O) subunit gamma-7 [K04543]
  gng8 (133994184): guanine nucleotide-binding protein G(I)/G(S)/G(O) subunit gamma-8 [K04544]
  gng10 (133995415): guanine nucleotide-binding protein G(I)/G(S)/G(O) subunit gamma-10 [K04545]
  si:ch211-286b5.5 (133995958): guanine nucleotide-binding protein G(I)/G(S)/G(O) subunit gamma-10 [K04545]
  133994976: guanine nucleotide-binding protein G(I)/G(S)/G(O) subunit gamma-13 [K04547]
  gng13b (134000162): guanine nucleotide-binding protein G(I)/G(S)/G(O) subunit gamma-13 [K04547]
  gngt1 (133996911): guanine nucleotide-binding protein G(T) subunit gamma-T1 [K04548]
  gngt2b (134003732): guanine nucleotide-binding protein G(I)/G(S)/G(O) subunit gamma-T2 [K04549]
  calcr (133996179): calcitonin receptor [K04576]
  crhr1 (133999376): corticotropin releasing hormone receptor 1 [K04578]
  134003320: corticotropin releasing hormone receptor 1 [K04578]
  crhr2 (133990358): corticotropin releasing hormone receptor 2 [K04579]
  gipr (133981013): gastric inhibitory polypeptide receptor [K04580]
  gcgrb (133991931): glucagon receptor [K04583]
  gcgra (134000253): glucagon receptor [K04583]
  134003850: glucagon receptor [K04583]
  ghrhrl (133984866): growth hormone releasing hormone receptor [K04584]
  pth1r (133990557): parathyroid hormone receptor 1 [K04585]
  pth3r (134003477): parathyroid hormone receptor 1 [K04585]
  ghrhrb (133985266): vasoactive intestinal peptide receptor 1 [K04589]
  133990408: vasoactive intestinal peptide receptor 1 [K04589]
  133990921: vasoactive intestinal peptide receptor 1 [K04589]
  vipr1b (134002103): vasoactive intestinal peptide receptor 1 [K04589]
  133981429: guanine nucleotide-binding protein G(i) subunit alpha [K04630]
  gnai3 (133987347): guanine nucleotide-binding protein G(i) subunit alpha [K04630]
  gnai2b (134003369): guanine nucleotide-binding protein G(i) subunit alpha [K04630]
  gnai1 (134004170): guanine nucleotide-binding protein G(i) subunit alpha [K04630]
  134005219: guanine nucleotide-binding protein G(i) subunit alpha [K04630]
  133978142: guanine nucleotide-binding protein G(s) subunit alpha [K04632]
  gnas (133988360): guanine nucleotide-binding protein G(s) subunit alpha [K04632]
  133984855: guanine nucleotide-binding protein subunit alpha-11 [K04635]
  gna11b (134001393): guanine nucleotide-binding protein subunit alpha-11 [K04635]
  gna14a (133979564): guanine nucleotide-binding protein subunit alpha-14 [K04636]
  gna13b (133999107): guanine nucleotide-binding protein subunit alpha-13 [K04639]
  134003730: guanine nucleotide-binding protein subunit alpha-13 [K04639]
  amh (133984556): anti-mullerian hormone [K04665]
  133991879: bone morphogenetic protein receptor type-1A-like [K04673; EC 2.7.11.30]
  133992512: LOW QUALITY PROTEIN: activin receptor type-1-like [K04675; EC 2.7.11.30]
  acvr1l (134000516): (RefSeq) activin receptor type-1 [K04675; EC 2.7.11.30]
  smad1 (133993576): mothers against decapentaplegic homolog 1 [K04676]
  stat3 (133999351): signal transducer and activator of transcription 3 [K04692]
  mchr2b (133986236): melanin-concentrating hormone receptor 2 [K05054]
  lepr (133984630): leptin receptor [K05062]
  epor (133999641): erythropoietin receptor [K05079]
  133976654: growth hormone receptor [K05080]
  ghra (133978785): growth hormone receptor [K05080]
  ghrb (133995483): growth hormone receptor [K05080]
  prlra (133995765): prolactin receptor [K05081]
  mpl (133984892): thrombopoietin receptor [K05082]
  igf1ra (133981457): (RefSeq) insulin-like growth factor 1a receptor [K05087; EC 2.7.10.1]
  igf1rb (134001970): (RefSeq) insulin-like growth factor 1b receptor [K05087; EC 2.7.10.1]
  ccka (133983670): cholecystokinin [K05226]
  cckb (133996034): cholecystokinin [K05226]
  134000892: cholecystokinin [K05226]
  133997783: pro-opiomelanocortin B-like [K05228]
  sst1.1 (133980639): somatostatin [K05237]
  sst1.2 (133980765): somatostatin [K05237]
  sst5 (134005977): somatostatin [K05237]
  avp (133979094): arginine vasopressin [K05242]
  133978795: oxytocin-neurophysin 1 [K05243]
  hcrt (133999837): hypocretin (orexin) neuropeptide [K05246]
  tshba (133977693): thyrotropin subunit beta [K05251]
  133983736: thyrotropin subunit beta [K05251]
  gnrh2 (133978227): gonadotropin-releasing hormone [K05252]
  gnrh3 (133991787): gonadotropin-releasing hormone [K05252]
  trh (133988159): thyrotropin-releasing hormone [K05253]
  ghrl (133977823): ghrelin [K05254]
  133991197: corticotropin-releasing hormone [K05256]
  crhb (134002303): corticotropin-releasing hormone [K05256]
  ucn3l (134004715): urocortin 2/3 [K05257]
  gip (134003148): gastric inhibitory polypeptide [K05258]
  133976574: glucagon [K05259]
  gcgb (133993408): glucagon [K05259]
  ghrh (134003562): growth hormone-releasing hormone [K05260]
  vip (133992335): vasoactive intestinal peptide [K05264]
  mlnr (133980612): motilin receptor [K05266]
  134000045: motilin receptor [K05266]
  prlh2 (134002510): prolactin-releasing peptide [K05269]
  134004697: leptin [K05424]
  epoa (134005751): erythropoietin [K05437]
  smtla (133980376): growth hormone [K05438]
  gh1 (133999164): growth hormone [K05438]
  133982469: prolactin-like [K05439]
  134004195: prolactin-like [K05439]
  igf3 (133987233): insulin-like growth factor 1 [K05459]
  134000102: thyroid hormone receptor alpha [K05547]
  thrab (134002968): thyroid hormone receptor alpha [K05547]
  133976995: proto-oncogene tyrosine-protein kinase Src-like isoform X1 [K05704; EC 2.7.10.2]
  src (133987409): (RefSeq) proto-oncogene tyrosine-protein kinase Src [K05704; EC 2.7.10.2]
  133991868: 1-phosphatidylinositol 4,5-bisphosphate phosphodiesterase beta-1-like [K05858; EC 3.1.4.11]
  133997515: 1-phosphatidylinositol 4,5-bisphosphate phosphodiesterase beta-4-like [K05858; EC 3.1.4.11]
  plcb1l (133997587): (RefSeq) 1-phosphatidylinositol 4,5-bisphosphate phosphodiesterase beta-1 [K05858; EC 3.1.4.11]
  plcb2 (134000438): (RefSeq) 1-phosphatidylinositol 4,5-bisphosphate phosphodiesterase beta-2 [K05858; EC 3.1.4.11]
  plcb3 (134006345): (RefSeq) 1-phosphatidylinositol 4,5-bisphosphate phosphodiesterase beta-3 isoform X1 [K05858; EC 3.1.4.11]
  itgav (133993427): integrin alpha V [K06487]
  itgb3a (133999003): integrin beta 3 [K06493]
  134003060: integrin beta 3 [K06493]
  thpo (133990617): thrombopoietin [K06854]
  irs4b (134005910): insulin receptor substrate 2-A isoform X1 [K07187]
  adipor1a (133977798): adiponectin receptor [K07297]
  adipor2 (134004397): adiponectin receptor [K07297]
  stk11 (133990910): (RefSeq) serine/threonine-protein kinase STK11 [K07298; EC 2.7.11.1]
  133991772: cGMP-dependent protein kinase 1 isoform X1 [K07376; EC 2.7.11.12]
  134003394: cGMP-dependent protein kinase 1-like [K07376; EC 2.7.11.12]
  rapgef3 (133988401): Rap guanine nucleotide exchange factor 3 [K08014]
  134004683: islet amyloid polypeptide [K08039]
  133984391: LOW QUALITY PROTEIN: adenylate cyclase type 1-like [K08041; EC 4.6.1.1]
  adcy1a (133990568): (RefSeq) adenylate cyclase type 1 [K08041; EC 4.6.1.1]
  adcy2a (133983852): (RefSeq) adenylate cyclase type 2 [K08042; EC 4.6.1.1]
  adcy2b (133996314): (RefSeq) adenylate cyclase type 2b [K08042; EC 4.6.1.1]
  adcy3a (133983300): (RefSeq) adenylate cyclase type 3 [K08043; EC 4.6.1.1]
  133998061: adenylate cyclase type 3-like [K08043; EC 4.6.1.1]
  adcy5 (133992860): (RefSeq) adenylate cyclase type 5 [K08045; EC 4.6.1.1]
  133987229: adenylate cyclase type 6-like [K08046; EC 4.6.1.1]
  133988275: adenylate cyclase type 6-like [K08046; EC 4.6.1.1]
  adcy7 (133981421): (RefSeq) adenylate cyclase type 7 isoform X1 [K08047; EC 4.6.1.1]
  133976582: adenylate cyclase type 8-like [K08048; EC 4.6.1.1]
  adcy8 (133990123): (RefSeq) adenylate cyclase type 8 [K08048; EC 4.6.1.1]
  si:dkey-206f10.1 (133997357): (RefSeq) adenylate cyclase type 8 [K08048; EC 4.6.1.1]
  133994245: adenylate cyclase type 9-like [K08049; EC 4.6.1.1]
  133999379: adenylate cyclase type 9-like [K08049; EC 4.6.1.1]
  slc16a10 (133997946): MFS transporter, MCT family, solute carrier family 16 (monocarboxylic acid transporters), member 10 [K08187]
  thrb (133996063): thyroid hormone receptor beta [K08362]
  cga (134000582): glycoprotein hormones alpha chain [K08522]
  esr1 (133997542): estrogen receptor alpha [K08550]
  esr2a (133997537): estrogen receptor beta [K08551]
  esr2b (134001009): estrogen receptor beta [K08551]
  appl1 (133978198): DCC-interacting protein 13 alpha [K08733]
  133981578: solute carrier organic anion transporter family member 1C1-like [K08747]
  agt (133992354): (RefSeq) angiotensinogen [K09821]
  134003196: signal transducer and activator of transcription 5B [K11224]
  gucy2ca (133999377): (RefSeq) guanylyl cyclase C [K12320; EC 4.6.1.2]
  gucy2cb (134003254): (RefSeq) guanylyl cyclase C [K12320; EC 4.6.1.2]
  133983077: atrial natriuretic peptide receptor 1-like [K12323; EC 4.6.1.2]
  133996210: atrial natriuretic peptide receptor 1-like [K12323; EC 4.6.1.2]
  133985205: atrial natriuretic peptide receptor 2-like [K12324; EC 4.6.1.2]
  npr2 (133995002): (RefSeq) atrial natriuretic peptide receptor 2 [K12324; EC 4.6.1.2]
  134006269: atrial natriuretic peptide receptor 1-like [K12324; EC 4.6.1.2]
  npr3 (133979551): atrial natriuretic peptide clearance receptor [K12325]
  calca (133978921): calcitonin [K12332]
  133982194: calcitonin [K12332]
  nppa (133987227): natriuretic peptide A [K12334]
  nppcl (133983005): natriuretic peptide C [K12336]
  nppc (133985114): natriuretic peptide C [K12336]
  nppal (133988308): natriuretic peptide C [K12336]
  nppcl2 (134005870): natriuretic peptide C [K12336]
  nos1 (133978660): (RefSeq) nitric oxide synthase, brain [K13240; EC 1.14.13.39]
  bmpr1ba (133979134): (RefSeq) bone morphogenetic protein receptor type-1B [K13578; EC 2.7.11.30]
  bmpr1bb (133994839): (RefSeq) bone morphogenetic protein receptor, type IBb [K13578; EC 2.7.11.30]
  igf2b (133982577): insulin-like growth factor 2 [K13769]
  si:ch211-254p10.2 (133983179): solute carrier family 40 (iron-regulated transporter), member 1 [K14685]
  slc40a1 (133993472): solute carrier family 40 (iron-regulated transporter), member 1 [K14685]
  hephl1b (133993812): (RefSeq) ferroxidase HEPHL1 [K14735; EC 1.16.3.1]
  pdyn (133987231): proenkephalin B (prodynorphin) [K15840]
  si:ch211-284e13.4 (133994402): insulin receptor substrate 1 [K16172]
  si:ch73-335l21.1 (134005409): insulin receptor substrate 1 [K16172]
  smad5 (133985873): mothers against decapentaplegic homolog 5 [K16790]
  smad9 (133993734): mothers against decapentaplegic homolog 9 [K16791]
  dio2 (134000562): (RefSeq) type II iodothyronine deiodinase [K17904; EC 1.21.99.4]
  prkg2 (133978520): (RefSeq) LOW QUALITY PROTEIN: cGMP-dependent protein kinase 2 [K19477; EC 2.7.11.12]
  133991454: cGMP-dependent protein kinase 2 [K19477; EC 2.7.11.12]
  133983040: hepcidin-like [K23106]
  133983042: hepcidin-like [K23106]
  ucn1 (133977154): urocortin [K23142]
